Glycosylphosphatidylinositol-anchor biosynthesis in Streptomyces typhae

Class: Glycolipid biosynthesis. Proteins placed by automatic annotation (unreviewed entries).

Other members. Genes: GPA10_01630 (A0A6L6WNG8), GPA10_17635 (A0A6L6WYE1), GPA10_24600 (A0A6L6X253), GPA10_33705 (A0A6L6X6R8)
